Purine nucleoside salvage in Marixanthomonas spongiae

Class: Purine metabolism. Proteins placed by automatic annotation (unreviewed entries).

Other members. Genes: DDV96_02175 (A0A2U0I8D6)
